Prostaglandin biosynthesis in Rhodnius neglectus

Class: Lipid metabolism. Proteins placed by automatic annotation (unreviewed entries).

Other members. Genes: A0A0P4VV31
